L-alanine degradation II (to D-lactate)

Organism: Nelumbo nucifera
Source: SacredlotusCyc enzyme list, placed on PMN pathways by enzyme name (computationally predicted pathway/genome database)

Reaction steps:
1. L-alanine + 2-oxoglutarate <=> pyruvate + L-glutamate (EC 2.6.1.2; ALANINE-AMINOTRANSFERASE-RXN)
   no enzyme is linked to this step in the database
2. L-glutamate + H2O + NAD+ => 2-oxoglutarate + ammonium + NADH + H+ (EC 1.4.1.2; GLUTAMATE-DEHYDROGENASE-RXN)
   enzyme: NAD-dependent glutamate dehydrogenase, encoded by LOC104609813, LOC104611147, LOC104606370, LOC104597678
3. pyruvate + NADH + H+ <=> (R)-lactate + NAD+ (EC 1.1.1.28; DLACTDEHYDROGNAD-RXN)
   no enzyme is linked to this step in the database
   follows step 1

Genes (4): LOC104609813, LOC104611147, LOC104606370, LOC104597678

Identifier: ALACAT2-PWY
Pathway class: L-alanine Degradation
Evidence in the reference record: computational

Summary (from the reference record of this pathway):
Summary from MetaCyc: Some anaerobic bacteria can ferment amino acids. [Clostridium] propionicum can ferment L-alanine as shown in this pathway and the associated pathway link. The amino group of L-alanine is transferred to 2-oxoglutarate, resulting in the formation of pyruvate and L-glutamate. 2-oxoglutarate is regenerated by NAD-dependent glutamate dehydrogenase, producing ammonia. pyruvate is reduced to (R)-lactate ((R)-lactate), which is subsequently reduced to propanoate. Pyruvate can also be oxidized to acetate and CO2 [PMID 6586495, 12603323, 11784332]. For information about the full pathway, see L-alanine fermentation to propanoate and acetate.
